L-arginine degradation via ADI pathway in Limosilactobacillus ingluviei

Class: Amino-acid degradation. Proteins placed by automatic annotation (unreviewed entries).

Sub-pathway: carbamoyl phosphate from L-arginine
Step 1 of 2: arginine deiminase (EC 3.5.3.6). Genes: arcA (IV41_GL000545, A0A0R2H448)
  L-arginine + H2O = L-citrulline + NH4(+) [RHEA:19597]
